Organism: Rattus norvegicus (translated from human by orthology)
Evidence: text mining, prediction, high-throughput screens or automatic expansion of pathway diagrams; not curated as such by hand

Text-mined or predicted regulation:
1. Phosphorylation at Tyr560 by Igf1r [KEA; PMID 17570479]; Fgf23 [Reactome]; Fgf20 [Reactome]; Fgf17 [Reactome]; Fgf9 [Reactome]; Fgf8 [Reactome]; A0A0G2JTJ4 [Reactome]; A6K649 [Reactome]; Fgf4 [Reactome]; Fgf1 [Reactome]; Fgf2 [Reactome]
2. Phosphorylation at Tyr561 by Insr [KEA; PMID 17570479]; Fgf23 [Reactome]; Fgf20 [Reactome]; Fgf17 [Reactome]; Fgf9 [Reactome]; Fgf8 [Reactome]; A0A0G2JTJ4 [Reactome]; A6K649 [Reactome]; Fgf4 [Reactome]; Fgf1 [Reactome]; Fgf2 [Reactome]
3. Phosphorylation at Tyr637 by Egfr [KEA; PMID 17570479]; Fgf23 [Reactome]; Fgf20 [Reactome]; Fgf17 [Reactome]; Fgf9 [Reactome]; Fgf8 [Reactome]; A0A0G2JTJ4 [Reactome]; A6K649 [Reactome]; Fgf4 [Reactome]; Fgf1 [Reactome]; Fgf2 [Reactome]
4. Phosphorylation at Tyr673 by Fgf23 [Reactome]; Fgf20 [Reactome]; Fgf17 [Reactome]; Fgf9 [Reactome]; Fgf8 [Reactome]; A0A0G2JTJ4 [Reactome]; A6K649 [Reactome]; Fgf4 [Reactome]; Fgf1 [Reactome]; Fgf2 [Reactome]
5. Phosphorylation at Tyr683 by Fgf23 [Reactome]; Fgf20 [Reactome]; Fgf17 [Reactome]; Fgf9 [Reactome]; Fgf8 [Reactome]; A0A0G2JTJ4 [Reactome]; A6K649 [Reactome]; Fgf4 [Reactome]; Fgf1 [Reactome]; Fgf2 [Reactome]

Target: Fgfr1
Identifier: Q63827